A KEGG organism pathway
Organism: Escherichia albertii (Prokaryotes > Bacteria > Enterobacteria > Escherichia)
Genes are placed on KEGG's reference pathway by orthology. The organism may not use every step.
Only part of this genome's gene assignments is listed here.

[Reactions]
4-Maleylacetoacetate <=> 4-Fumarylacetoacetate (R03181, EC 5.2.1.2). Catalysed by maleylacetoacetate isomerase: maiA (EAKF1_ch3856).
Lactoyl-CoA => (S)-Lactate. Lactoyl-CoA + Acetate <=> (S)-Lactate + Acetyl-CoA (R05508, EC 2.8.3.1). Catalysed by propionate CoA-transferase: pct (EAKF1_ch1623), EAKF1_ch1760c.

Name of this pathway: Styrene degradation - Escherichia albertii
KEGG pathway eal00643
Class: Metabolism > Xenobiotics biodegradation and metabolism
